Clusters of the STRING functional association network
Organism: Cryptococcus deneoformans JEC21
Each line gives the genes, then the name.

Q5K786_CRYNJ, Q5K7J2_CRYNJ, Q5KCY3_CRYNJ, Q5KFS1_CRYNJ, Q5KL85_CRYNJ -> SUMO is conjugated to E1 (UBA2:SAE1), and JmjN domain
CNB04685, CNF01915, Q5KHB1_CRYNJ, Q5KJY7_CRYNJ, Q5KPV0_CRYNJ, Q5KQ37_CRYNJ -> rRNA (uridine-N3-)-methyltransferase activity, and Zinc finger C2H2 superfamily
CNA04265, CNC03545, CNG03655, CNH03013, CNH01405, F5HAT2_CRYNJ, Q5K6V4_CRYNJ, Q5K7K0_CRYNJ, Q5K7Z6_CRYNJ, Q5K8C3_CRYNJ, Q5K8E0_CRYNJ, Q5K8U0_CRYNJ, Q5K9P4_CRYNJ, Q5K9T7_CRYNJ, Q5K9X7_CRYNJ, Q5KAD5_CRYNJ, Q5KAE1_CRYNJ, Q5KAF4_CRYNJ, Q5KB12_CRYNJ, Q5KBV5_CRYNJ, Q5KBX9_CRYNJ, Q5KC01_CRYNJ, Q5KCR9_CRYNJ, Q5KDD5_CRYNJ, Q5KDJ1_CRYNJ, Q5KE38_CRYNJ, Q5KE83_CRYNJ, Q5KEX6_CRYNJ, Q5KFP1_CRYNJ, Q5KIL5_CRYNJ, Q5KIQ8_CRYNJ, Q5KJA3_CRYNJ, Q5KJC1_CRYNJ, Q5KJI3_CRYNJ, Q5KJU7_CRYNJ, Q5KK01_CRYNJ, Q5KKD2_CRYNJ, Q5KL64_CRYNJ, Q5KLR4_CRYNJ, Q5KM09_CRYNJ, Q5KM81_CRYNJ, Q5KMB6_CRYNJ, Q5KMB7_CRYNJ, Q5KMG6_CRYNJ, Q5KMR5_CRYNJ, Q5KPN5_CRYNJ, Q5KQ23_CRYNJ, Q5KQ28_CRYNJ, Q5KQ29_CRYNJ -> Mixed, incl. ANK repeat, and Multifunctional anion exchangers
CNA04265, CNC03545, CNG03655, CNH03013, CNH01405, F5HAT2_CRYNJ, Q5K6V4_CRYNJ, Q5K7K0_CRYNJ, Q5K7Z6_CRYNJ, Q5K8C3_CRYNJ, Q5K8E0_CRYNJ, Q5K8U0_CRYNJ, Q5K9P4_CRYNJ, Q5KAD5_CRYNJ, Q5KAE1_CRYNJ, Q5KAF4_CRYNJ, Q5KB12_CRYNJ, Q5KBV5_CRYNJ, Q5KC01_CRYNJ, Q5KCR9_CRYNJ, Q5KDJ1_CRYNJ, Q5KE38_CRYNJ, Q5KEX6_CRYNJ, Q5KFP1_CRYNJ, Q5KIL5_CRYNJ, Q5KIQ8_CRYNJ, Q5KJA3_CRYNJ, Q5KJC1_CRYNJ, Q5KJI3_CRYNJ, Q5KK01_CRYNJ, Q5KKD2_CRYNJ, Q5KL64_CRYNJ, Q5KLR4_CRYNJ, Q5KM09_CRYNJ, Q5KM81_CRYNJ, Q5KMB6_CRYNJ, Q5KMB7_CRYNJ, Q5KMG6_CRYNJ, Q5KMR5_CRYNJ, Q5KPN5_CRYNJ, Q5KQ23_CRYNJ, Q5KQ28_CRYNJ, Q5KQ29_CRYNJ -> Mixed, incl. ANK repeat, and Multifunctional anion exchangers
CNA04265, CNC03545, CNG03655, CNH03013, F5HAT2_CRYNJ, Q5K6V4_CRYNJ, Q5K7K0_CRYNJ, Q5K7Z6_CRYNJ, Q5K8E0_CRYNJ, Q5K9P4_CRYNJ, Q5KAD5_CRYNJ, Q5KAE1_CRYNJ, Q5KAF4_CRYNJ, Q5KB12_CRYNJ, Q5KBV5_CRYNJ, Q5KC01_CRYNJ, Q5KDJ1_CRYNJ, Q5KE38_CRYNJ, Q5KFP1_CRYNJ, Q5KIL5_CRYNJ, Q5KIQ8_CRYNJ, Q5KJA3_CRYNJ, Q5KJC1_CRYNJ, Q5KJI3_CRYNJ, Q5KK01_CRYNJ, Q5KKD2_CRYNJ, Q5KL64_CRYNJ, Q5KLR4_CRYNJ, Q5KM09_CRYNJ, Q5KM81_CRYNJ, Q5KMB6_CRYNJ, Q5KMB7_CRYNJ, Q5KMG6_CRYNJ, Q5KMR5_CRYNJ, Q5KPN5_CRYNJ, Q5KQ28_CRYNJ, Q5KQ29_CRYNJ -> Mixed, incl. ANK repeat, and Multifunctional anion exchangers
CNA04265, CNC03545, CNG03655, CNH03013, F5HAT2_CRYNJ, Q5K6V4_CRYNJ, Q5K7K0_CRYNJ, Q5K8E0_CRYNJ, Q5K9P4_CRYNJ, Q5KAD5_CRYNJ, Q5KAE1_CRYNJ, Q5KB12_CRYNJ, Q5KBV5_CRYNJ, Q5KDJ1_CRYNJ, Q5KE38_CRYNJ, Q5KFP1_CRYNJ, Q5KIL5_CRYNJ, Q5KIQ8_CRYNJ, Q5KJA3_CRYNJ, Q5KJC1_CRYNJ, Q5KJI3_CRYNJ, Q5KK01_CRYNJ, Q5KKD2_CRYNJ, Q5KLR4_CRYNJ, Q5KM09_CRYNJ, Q5KM81_CRYNJ, Q5KMB6_CRYNJ, Q5KMB7_CRYNJ, Q5KMG6_CRYNJ, Q5KPN5_CRYNJ, Q5KQ28_CRYNJ, Q5KQ29_CRYNJ -> Mixed, incl. ANK repeat, and Multifunctional anion exchangers
CNA04265, CNC03545, CNG03655, F5HAT2_CRYNJ, Q5K6V4_CRYNJ, Q5K7K0_CRYNJ, Q5K9P4_CRYNJ, Q5KBV5_CRYNJ, Q5KDJ1_CRYNJ, Q5KFP1_CRYNJ, Q5KIL5_CRYNJ, Q5KIQ8_CRYNJ, Q5KJA3_CRYNJ, Q5KJC1_CRYNJ, Q5KKD2_CRYNJ, Q5KLR4_CRYNJ, Q5KM09_CRYNJ, Q5KM81_CRYNJ, Q5KMB6_CRYNJ, Q5KMB7_CRYNJ, Q5KMG6_CRYNJ, Q5KPN5_CRYNJ, Q5KQ28_CRYNJ, Q5KQ29_CRYNJ -> Mixed, incl. ANK repeat, and Multifunctional anion exchangers
CNA04265, CNG03655, Q5K9P4_CRYNJ, Q5KBV5_CRYNJ, Q5KDJ1_CRYNJ, Q5KFP1_CRYNJ, Q5KIL5_CRYNJ, Q5KIQ8_CRYNJ, Q5KM09_CRYNJ, Q5KM81_CRYNJ, Q5KMB7_CRYNJ, Q5KPN5_CRYNJ -> Mixed, incl. ANK repeat, and Toxin biosynthetic process
CNA04265, CNG03655, Q5K9P4_CRYNJ, Q5KDJ1_CRYNJ, Q5KIQ8_CRYNJ, Q5KMB7_CRYNJ -> Mixed, incl. Toxin biosynthetic process, and Dilute domain
CNC03545, F5HAT2_CRYNJ, Q5K6V4_CRYNJ, Q5KJA3_CRYNJ, Q5KJC1_CRYNJ, Q5KKD2_CRYNJ, Q5KLR4_CRYNJ, Q5KMB6_CRYNJ, Q5KMG6_CRYNJ, Q5KQ28_CRYNJ, Q5KQ29_CRYNJ -> Mixed, incl. Multifunctional anion exchangers, and FHY3/FAR1 family
F5HAT2_CRYNJ, Q5K6V4_CRYNJ, Q5KJA3_CRYNJ, Q5KJC1_CRYNJ, Q5KKD2_CRYNJ -> Secondary active sulfate transmembrane transporter activity, and FHY3/FAR1 family
CNM00060, PMP3, Q5KD11_CRYNJ, Q5KGS5_CRYNJ, Q5KGW8_CRYNJ, Q5KHD5_CRYNJ, Q5KKG4_CRYNJ -> Mixed, incl. Arrestin-like, N-terminal, and Plasma membrane of cell tip
Q5KB48_CRYNJ, Q5KD02_CRYNJ, Q5KDN8_CRYNJ, Q5KF52_CRYNJ, Q5KFX0_CRYNJ, Q5KJK6_CRYNJ, Q5KKN3_CRYNJ -> Mixed, incl. Nitronate monooxygenase, and Enoyl-CoA hydratase/isomerase
CNJ02985, DCN1, JHD1, Q5K745_CRYNJ, Q5K747_CRYNJ, Q5K751_CRYNJ, Q5K7J7_CRYNJ, Q5K9Q6_CRYNJ, Q5KAP0_CRYNJ, Q5KBY4_CRYNJ, Q5KD56_CRYNJ, Q5KD68_CRYNJ, Q5KDB7_CRYNJ, Q5KFE2_CRYNJ, Q5KK31_CRYNJ, Q5KKS5_CRYNJ, Q5KM35_CRYNJ, Q5KN16_CRYNJ, Q5KNF0_CRYNJ -> SCF ubiquitin ligase complex, and Protein neddylation
CNC00043, Q5K732_CRYNJ, Q5K8Y3_CRYNJ, Q5KCW8_CRYNJ, Q5KH18_CRYNJ, Q5KK51_CRYNJ, Q5KNK7_CRYNJ, Q5KNK8_CRYNJ -> Mixed, incl. Tubby-like, C-terminal, and Saponin metabolic process
DCN1, Q5K7J7_CRYNJ, Q5KAP0_CRYNJ, Q5KDB7_CRYNJ, Q5KK31_CRYNJ, Q5KKS5_CRYNJ -> Protein neddylation
Q5K755_CRYNJ, Q5K770_CRYNJ, Q5K9W8_CRYNJ, Q5KDL2_CRYNJ, Q5KFT8_CRYNJ, Q5KI25_CRYNJ -> Mixed, incl. Regulation of actomyosin contractile ring contraction, and Protein kinase C conserved region 1 (C1) domains (Cysteine-rich domains)
GEM1, Q5K7D4_CRYNJ, Q5KBV3_CRYNJ, Q5KIX6_CRYNJ, Q5KMK4_CRYNJ, Q5KP68_CRYNJ -> Mixed, incl. RHOT1 GTPase cycle, and Mitochondrial fission
CND03165, PPM1, PPE1, RRD1, RRD2, DDI1, Q5K7A5_CRYNJ, Q5K7K5_CRYNJ, Q5K7T3_CRYNJ, Q5K867_CRYNJ, Q5K8Z2_CRYNJ, Q5KA94_CRYNJ, Q5KAS6_CRYNJ, Q5KB86_CRYNJ, Q5KCE5_CRYNJ, Q5KCN2_CRYNJ, Q5KCQ7_CRYNJ, Q5KCS4_CRYNJ, Q5KCT2_CRYNJ, Q5KCZ4_CRYNJ, Q5KD75_CRYNJ, Q5KDT4_CRYNJ, Q5KDU8_CRYNJ, Q5KEJ1_CRYNJ, Q5KF38_CRYNJ, Q5KFG4_CRYNJ, Q5KGH3_CRYNJ, Q5KGI9_CRYNJ, Q5KGM9_CRYNJ, Q5KH87_CRYNJ, Q5KHB6_CRYNJ, Q5KHJ6_CRYNJ, Q5KHS2_CRYNJ, Q5KIB2_CRYNJ, Q5KIF3_CRYNJ, Q5KJ04_CRYNJ, Q5KJV6_CRYNJ, Q5KKC6_CRYNJ, Q5KL33_CRYNJ, Q5KLR6_CRYNJ, Q5KLU2_CRYNJ, Q5KMH7_CRYNJ, Q5KML9_CRYNJ, Q5KNZ4_CRYNJ, Q5KP72_CRYNJ, Q5KP75_CRYNJ, Q5KPA0_CRYNJ, Q5KPD6_CRYNJ, Q5KPW5_CRYNJ, Q5KQ33_CRYNJ, Q5KQ96_CRYNJ -> Mixed, incl. Protein phosphatase regulator activity, and Spindle pole body
PPM1, PPE1, RRD1, RRD2, Q5K7K5_CRYNJ, Q5K8Z2_CRYNJ, Q5KA94_CRYNJ, Q5KB86_CRYNJ, Q5KCT2_CRYNJ, Q5KCZ4_CRYNJ, Q5KF38_CRYNJ, Q5KGH3_CRYNJ, Q5KGM9_CRYNJ, Q5KH87_CRYNJ, Q5KHB6_CRYNJ, Q5KHS2_CRYNJ, Q5KIB2_CRYNJ, Q5KJV6_CRYNJ, Q5KLR6_CRYNJ, Q5KMH7_CRYNJ, Q5KP72_CRYNJ, Q5KPA0_CRYNJ, Q5KPD6_CRYNJ, Q5KPW5_CRYNJ -> Magnesium-dependent protein serine/threonine phosphatase complex, and Cyclin A/B1/B2 associated events during G2/M transition
PPM1, PPE1, RRD1, RRD2, Q5K7K5_CRYNJ, Q5K8Z2_CRYNJ, Q5KA94_CRYNJ, Q5KCZ4_CRYNJ, Q5KF38_CRYNJ, Q5KGH3_CRYNJ, Q5KH87_CRYNJ, Q5KHS2_CRYNJ, Q5KJV6_CRYNJ, Q5KLR6_CRYNJ, Q5KMH7_CRYNJ, Q5KP72_CRYNJ, Q5KPD6_CRYNJ -> Cyclin A/B1/B2 associated events during G2/M transition, and Magnesium-dependent protein serine/threonine phosphatase complex
PPE1, Q5K7K5_CRYNJ, Q5KCZ4_CRYNJ, Q5KF38_CRYNJ, Q5KGH3_CRYNJ, Q5KJV6_CRYNJ, Q5KMH7_CRYNJ -> CTLA4 inhibitory signaling, and Serine esterase
RRD1, RRD2, Q5K8Z2_CRYNJ, Q5KLR6_CRYNJ, Q5KP72_CRYNJ -> PTPA superfamily, and Protein phosphatase 4 complex
DDI1, Q5K7A5_CRYNJ, Q5K7T3_CRYNJ, Q5K867_CRYNJ, Q5KAS6_CRYNJ, Q5KCE5_CRYNJ, Q5KCN2_CRYNJ, Q5KCQ7_CRYNJ, Q5KCS4_CRYNJ, Q5KD75_CRYNJ, Q5KDT4_CRYNJ, Q5KDU8_CRYNJ, Q5KEJ1_CRYNJ, Q5KFG4_CRYNJ, Q5KGI9_CRYNJ, Q5KHJ6_CRYNJ, Q5KJ04_CRYNJ, Q5KKC6_CRYNJ, Q5KLU2_CRYNJ, Q5KML9_CRYNJ, Q5KNZ4_CRYNJ, Q5KP75_CRYNJ, Q5KQ33_CRYNJ, Q5KQ96_CRYNJ -> Mixed, incl. Spindle pole body, and Apoptotic execution phase
Q5K7A5_CRYNJ, Q5K7T3_CRYNJ, Q5K867_CRYNJ, Q5KCE5_CRYNJ, Q5KCN2_CRYNJ, Q5KCQ7_CRYNJ, Q5KCS4_CRYNJ, Q5KGI9_CRYNJ, Q5KHJ6_CRYNJ, Q5KKC6_CRYNJ, Q5KNZ4_CRYNJ -> Mixed, incl. Regulation of cell septum assembly, and Signaling by Hippo
Q5KCE5_CRYNJ, Q5KCN2_CRYNJ, Q5KHJ6_CRYNJ, Q5KKC6_CRYNJ, Q5KNZ4_CRYNJ -> Positive regulation of cell septum assembly, and GTPase activator complex
Q5KDT4_CRYNJ, Q5KDU8_CRYNJ, Q5KEJ1_CRYNJ, Q5KFG4_CRYNJ, Q5KLU2_CRYNJ, Q5KML9_CRYNJ, Q5KP75_CRYNJ -> Mixed, incl. Septum digestion after cytokinesis, and Apoptotic execution phase
Q5K7M6_CRYNJ, Q5K8D1_CRYNJ, Q5KAC9_CRYNJ, Q5KDX9_CRYNJ, Q5KHU6_CRYNJ, Q5KIV3_CRYNJ, Q5KIV4_CRYNJ, Q5KL03_CRYNJ, Q5KNQ5_CRYNJ, Q5KPA9_CRYNJ -> Mixed, incl. Munc13 homology 1, and RGS domain
Q5KDX9_CRYNJ, Q5KHU6_CRYNJ, Q5KIV3_CRYNJ, Q5KIV4_CRYNJ, Q5KPA9_CRYNJ -> Mixed, incl. Munc13 homology 1, and Sensory Perception
CPR2, FPR2, Q5K7C8_CRYNJ, Q5KA83_CRYNJ, Q5KBE3_CRYNJ, Q5KBF4_CRYNJ, Q5KBJ3_CRYNJ, Q5KDT8_CRYNJ, Q5KE16_CRYNJ, Q5KET7_CRYNJ, Q5KHB3_CRYNJ, Q5KI99_CRYNJ, Q5KJB9_CRYNJ, Q5KK39_CRYNJ, Q5KL98_CRYNJ, Q5KLP8_CRYNJ, Q5KPH4_CRYNJ, Q5KPT2_CRYNJ -> Mixed, incl. Atypical dual-specificity phosphatase Siw14-like, and Regulator of chromosome condensation, RCC1
CPR2, FPR2, Q5KA83_CRYNJ, Q5KBE3_CRYNJ, Q5KBF4_CRYNJ, Q5KBJ3_CRYNJ, Q5KDT8_CRYNJ, Q5KET7_CRYNJ, Q5KHB3_CRYNJ, Q5KJB9_CRYNJ, Q5KK39_CRYNJ, Q5KLP8_CRYNJ, Q5KPT2_CRYNJ -> Mixed, incl. Atypical dual-specificity phosphatase Siw14-like, and Regulator of chromosome condensation, RCC1
Q5KA83_CRYNJ, Q5KBE3_CRYNJ, Q5KBF4_CRYNJ, Q5KBJ3_CRYNJ, Q5KDT8_CRYNJ, Q5KET7_CRYNJ, Q5KJB9_CRYNJ, Q5KLP8_CRYNJ -> Atypical dual-specificity phosphatase Siw14-like, plant and fungi, and Regulator of chromosome condensation, RCC1
CPR2, FPR2, Q5KHB3_CRYNJ, Q5KK39_CRYNJ, Q5KPT2_CRYNJ -> Mixed, incl. Thaumatin family, and FKBP-type peptidyl-prolyl cis-trans isomerase
Q5K751_CRYNJ, Q5KD56_CRYNJ, Q5KFE2_CRYNJ, Q5KM35_CRYNJ, Q5KNF0_CRYNJ -> Nuclear SCF ubiquitin ligase complex, and Cul3-RING ubiquitin ligase complex
Q5K9K6_CRYNJ, Q5K9Y6_CRYNJ, Q5KDV0_CRYNJ, Q5KFU8_CRYNJ, Q5KGJ1_CRYNJ, Q5KHY6_CRYNJ, Q5KHY8_CRYNJ, Q5KIB9_CRYNJ, Q5KKN2_CRYNJ, Q5KLK9_CRYNJ -> Septin-type guanine nucleotide-binding (G) domain, and Plasma membrane of cell tip
Q5KFU8_CRYNJ, Q5KGJ1_CRYNJ, Q5KHY6_CRYNJ, Q5KKN2_CRYNJ, Q5KLK9_CRYNJ -> Septin-type guanine nucleotide-binding (G) domain
Q5K965_CRYNJ, Q5KBP3_CRYNJ, Q5KC43_CRYNJ, Q5KE98_CRYNJ, Q5KET0_CRYNJ, Q5KN03_CRYNJ -> Disintegrin domain, and Eisosome component PIL1/LSP1
CNA07605, Q5KC26_CRYNJ, Q5KCI2_CRYNJ, Q5KH44_CRYNJ, Q5KKJ4_CRYNJ -> Hsp90 protein binding, and RNA guanylyltransferase activity
RPS0, RPS1, Q5K6Z0_CRYNJ, Q5K7I5_CRYNJ, Q5K7J3_CRYNJ, Q5K7W8_CRYNJ, Q5K8Z3_CRYNJ, Q5K959_CRYNJ, Q5K979_CRYNJ, Q5K9E3_CRYNJ, Q5KA19_CRYNJ, Q5KA46_CRYNJ, Q5KAF2_CRYNJ, Q5KAI5_CRYNJ, Q5KBW6_CRYNJ, Q5KCJ8_CRYNJ, Q5KCP3_CRYNJ, Q5KCS1_CRYNJ, Q5KCS2_CRYNJ, Q5KDJ7_CRYNJ, Q5KDU6_CRYNJ, Q5KEE1_CRYNJ, Q5KEJ6_CRYNJ, Q5KFG9_CRYNJ, Q5KFI3_CRYNJ, Q5KFT0_CRYNJ, Q5KGM8_CRYNJ, Q5KGV9_CRYNJ, Q5KGW0_CRYNJ, Q5KGY5_CRYNJ, Q5KHJ3_CRYNJ, Q5KHN0_CRYNJ, Q5KHQ2_CRYNJ, Q5KI23_CRYNJ, Q5KIC5_CRYNJ, Q5KIH4_CRYNJ, Q5KIJ0_CRYNJ, Q5KIJ1_CRYNJ, Q5KJC9_CRYNJ, Q5KJD4_CRYNJ, Q5KK99_CRYNJ, Q5KLF0_CRYNJ, Q5KLK6_CRYNJ, Q5KM68_CRYNJ, Q5KMA6_CRYNJ, Q5KN25_CRYNJ, Q5KN27_CRYNJ, Q5KN65_CRYNJ, Q5KNE0_CRYNJ, Q5KNK2_CRYNJ, Q5KQ70_CRYNJ -> Cytosolic ribosome
RPS1, Q5K6Z0_CRYNJ, Q5K7J3_CRYNJ, Q5K7W8_CRYNJ, Q5K8Z3_CRYNJ, Q5K959_CRYNJ, Q5K9E3_CRYNJ, Q5KA19_CRYNJ, Q5KA46_CRYNJ, Q5KAF2_CRYNJ, Q5KAI5_CRYNJ, Q5KCS1_CRYNJ, Q5KCS2_CRYNJ, Q5KDJ7_CRYNJ, Q5KEE1_CRYNJ, Q5KEJ6_CRYNJ, Q5KFG9_CRYNJ, Q5KFT0_CRYNJ, Q5KGW0_CRYNJ, Q5KHN0_CRYNJ, Q5KHQ2_CRYNJ, Q5KIC5_CRYNJ, Q5KIJ0_CRYNJ, Q5KIJ1_CRYNJ, Q5KJC9_CRYNJ, Q5KJD4_CRYNJ, Q5KK99_CRYNJ, Q5KLF0_CRYNJ, Q5KLK6_CRYNJ, Q5KMA6_CRYNJ, Q5KN25_CRYNJ, Q5KN65_CRYNJ, Q5KNE0_CRYNJ -> Cytosolic large ribosomal subunit, and Cytosolic small ribosomal subunit
